Tartrate degradation in Thalassococcus profundi

Class: Carbohydrate acid metabolism. Proteins placed by automatic annotation (unreviewed entries).

Sub-pathway: 2-hydroxy-3-oxosuccinate from L-tartrate
Step 1 of 1: tartrate dehydrogenase (EC 1.1.1.93); D-malate dehydrogenase (decarboxylating) (EC 1.1.1.83); tartrate decarboxylase (EC 4.1.1.73). Genes: DU478_01175 (A0A369TS54)
  (2R,3R)-tartrate + NAD(+) = 2-hydroxy-3-oxosuccinate + NADH + H(+) [RHEA:15209]
  (R)-malate + NAD(+) = pyruvate + CO2 + NADH [RHEA:18365]
  tartrate + NAD(+) = 2-hydroxy-3-oxosuccinate + NADH + H(+) [RHEA:18853]
  (2R,3S)-tartrate + NAD(+) = 2-hydroxy-3-oxosuccinate + NADH + H(+) [RHEA:16457]
  (2R,3R)-tartrate + H(+) = (R)-glycerate + CO2 [RHEA:13317]
Step 1 of 1: tartrate dehydrogenase (EC 1.1.1.93); D-malate dehydrogenase (decarboxylating) (EC 1.1.1.83); tartrate decarboxylase (EC 4.1.1.73). Genes: DU478_18545 (A0A369TIT2)
  (2R,3S)-tartrate + NAD(+) = 2-hydroxy-3-oxosuccinate + NADH + H(+) [RHEA:16457]
  (R)-malate + NAD(+) = pyruvate + CO2 + NADH [RHEA:18365]
  tartrate + NAD(+) = 2-hydroxy-3-oxosuccinate + NADH + H(+) [RHEA:18853]
  (2R,3R)-tartrate + H(+) = (R)-glycerate + CO2 [RHEA:13317]
  (2R,3R)-tartrate + NAD(+) = 2-hydroxy-3-oxosuccinate + NADH + H(+) [RHEA:15209]
